Peptidoglycan biosynthesis in Allomicrovenator marinus

Class: Cell wall biogenesis. Proteins placed by automatic annotation (unreviewed entries).

Member: D-alanine--D-alanine ligase (EC 6.3.2.4). Genes: ddl (FRD01_03185, A0A5B8XKY9)
  2 D-alanine + ATP = D-alanyl-D-alanine + ADP + phosphate + H(+) [RHEA:11224]
Member: UDP-N-acetylmuramate dehydrogenase (EC 1.3.1.98). Genes: murB (FRD01_03190, A0A5B8XRN8)
  UDP-N-acetyl-alpha-D-muramate + NADP(+) = UDP-N-acetyl-3-O-(1-carboxyvinyl)-alpha-D-glucosamine + NADPH + H(+) [RHEA:12248]
Member: glutamate racemase (EC 5.1.1.3). Genes: murI (FRD01_20070, A0A5B8Y1E3)
  L-glutamate = D-glutamate [RHEA:12813]
Member: UDP-N-acetylmuramoyl-L-alanine--D-glutamate ligase (EC 6.3.2.9). Genes: murD (FRD01_02630, A0A5B8XM00)
  UDP-N-acetyl-alpha-D-muramoyl-L-alanine + D-glutamate + ATP = UDP-N-acetyl-alpha-D-muramoyl-L-alanyl-D-glutamate + ADP + phosphate + H(+) [RHEA:16429]
Member: UDP-N-acetylglucosamine 1-carboxyvinyltransferase (EC 2.5.1.7). Genes: murA (FRD01_07460, A0A5B8XUJ9)
  phosphoenolpyruvate + UDP-N-acetyl-alpha-D-glucosamine = UDP-N-acetyl-3-O-(1-carboxyvinyl)-alpha-D-glucosamine + phosphate [RHEA:18681]
Member: UDP-N-acetylmuramate--L-alanine ligase (EC 6.3.2.8). Genes: murC (FRD01_02635, A0A5B8XK44)
  UDP-N-acetyl-alpha-D-muramate + L-alanine + ATP = UDP-N-acetyl-alpha-D-muramoyl-L-alanine + ADP + phosphate + H(+) [RHEA:23372]
Member: UDP-N-acetylmuramoyl-L-alanyl-D-glutamate--2,6-diaminopimelate ligase (EC 6.3.2.13). Genes: murE (FRD01_03215, A0A5B8XM87)
  UDP-N-acetyl-alpha-D-muramoyl-L-alanyl-D-glutamate + meso-2,6-diaminopimelate + ATP = UDP-N-acetyl-alpha-D-muramoyl-L-alanyl-gamma-D-glutamyl-meso-2,6-diaminopimelate + ADP + phosphate + H(+) [RHEA:23676]
Member: peptidoglycan glycosyltransferase (EC 2.4.99.28). Genes: FRD01_10085 (A0A5B8XPY6), FRD01_03940 (A0A5B8XQV8), FRD01_21555 (A0A5B8XW51)
  [GlcNAc-(1->4)-Mur2Ac(oyl-L-Ala-gamma-D-Glu-L-Lys-D-Ala-D-Ala)](n)-di-trans,octa-cis-undecaprenyl diphosphate + beta-D-GlcNAc-(1->4)-Mur2Ac(oyl-L-Ala-gamma-D-Glu-L-Lys-D-Ala-D-Ala)-di-trans,octa-cis-undecaprenyl diphosphate = [GlcNAc-(1->4)-Mur2Ac(oyl-L-Ala-gamma-D-Glu-L-Lys-D-Ala-D-Ala)](n+1)-di-trans,octa-cis-undecaprenyl diphosphate + di-trans,octa-cis-undecaprenyl diphosphate + H(+) [RHEA:23708]
Member: UDP-N-acetylmuramoyl-tripeptide--D-alanyl-D-alanine ligase (EC 6.3.2.10). Genes: murF (FRD01_03210, A0A5B8XKF4)
  D-alanyl-D-alanine + UDP-N-acetyl-alpha-D-muramoyl-L-alanyl-gamma-D-glutamyl-meso-2,6-diaminopimelate + ATP = UDP-N-acetyl-alpha-D-muramoyl-L-alanyl-gamma-D-glutamyl-meso-2,6-diaminopimeloyl-D-alanyl-D-alanine + ADP + phosphate + H(+) [RHEA:28374]
Member: UDP-N-acetylmuramoyl-tripeptide--D-alanyl-D-alanine ligase (EC 6.3.2.10); alanine racemase (EC 5.1.1.1). Genes: alr (FRD01_10000, A0A5B8XRJ4)
  D-alanyl-D-alanine + UDP-N-acetyl-alpha-D-muramoyl-L-alanyl-gamma-D-glutamyl-meso-2,6-diaminopimelate + ATP = UDP-N-acetyl-alpha-D-muramoyl-L-alanyl-gamma-D-glutamyl-meso-2,6-diaminopimeloyl-D-alanyl-D-alanine + ADP + phosphate + H(+) [RHEA:28374]
  L-alanine = D-alanine [RHEA:20249]
Member: phospho-N-acetylmuramoyl-pentapeptide-transferase (EC 2.7.8.13). Genes: mraY (FRD01_03205, A0A5B8XS90)
  UDP-N-acetyl-alpha-D-muramoyl-L-alanyl-gamma-D-glutamyl-meso-2,6-diaminopimeloyl-D-alanyl-D-alanine + di-trans,octa-cis-undecaprenyl phosphate = di-trans,octa-cis-undecaprenyl diphospho-N-acetyl-alpha-D-muramoyl-L-alanyl-D-glutamyl-meso-2,6-diaminopimeloyl-D-alanyl-D-alanine + UMP [RHEA:28386]
Member: undecaprenyldiphospho-muramoylpentapeptide beta-N-acetylglucosaminyltransferase (EC 2.4.1.227). Genes: murG (FRD01_03195, A0A5B8XMD3)
  di-trans,octa-cis-undecaprenyl diphospho-N-acetyl-alpha-D-muramoyl-L-alanyl-D-glutamyl-meso-2,6-diaminopimeloyl-D-alanyl-D-alanine + UDP-N-acetyl-alpha-D-glucosamine = di-trans,octa-cis-undecaprenyl diphospho-[N-acetyl-alpha-D-glucosaminyl-(1->4)]-N-acetyl-alpha-D-muramoyl-L-alanyl-D-glutamyl-meso-2,6-diaminopimeloyl-D-alanyl-D-alanine + UDP + H(+) [RHEA:31227]
Other members. Genes: FRD01_07605 (A0A5B8XQ72), FRD01_13715 (A0A5B8XSZ0), murJ (FRD01_10485, A0A5B8XUC6), FRD01_08525 (A0A5B8XUD4)
